Pathway: beta-Alanine metabolism - Xanthomonas hydrangeae
KEGG pathway xhd00410
Organism: Xanthomonas hydrangeae (Prokaryotes > Bacteria > other Gammaproteobacteria > Xanthomonas)
Projected from a reference pathway through KEGG orthologs, so not all of it need apply to this organism.
Class: Metabolism > Metabolism of other amino acids

## Reactions
- Propenoyl-CoA <=> 3-Hydroxypropionyl-CoA. 3-Hydroxypropionyl-CoA <=> Propenoyl-CoA + H2O (R03045, EC 4.2.1.17). Catalysed by 3-hydroxyacyl-CoA dehydrogenase / enoyl-CoA hydratase / 3-hydroxybutyryl-CoA epimerase: fadJ (LMG31886_30080).
- 3-Oxopropanoate => Acetyl-CoA. 3-Oxopropanoate + CoA + NAD+ <=> Acetyl-CoA + CO2 + NADH + H+ (R00705, EC 1.2.1.18, 1.2.1.27). Catalysed by malonate-semialdehyde dehydrogenase (acetylating) / methylmalonate-semialdehyde dehydrogenase: mmsA (LMG31886_30200).
- 3-Oxopropanoate => Acetyl-CoA. 3-Oxopropanoate + CoA + NADP+ <=> Acetyl-CoA + CO2 + NADPH + H+ (R00706, EC 1.2.1.18). Catalysed by malonate-semialdehyde dehydrogenase (acetylating) / methylmalonate-semialdehyde dehydrogenase: mmsA.
- 3-Oxopropanoate <=> beta-Alanine. L-Alanine + 3-Oxopropanoate <=> Pyruvate + beta-Alanine (R00907, EC 2.6.1.18). Catalysed by beta-alanine--pyruvate transaminase: bauA (LMG31886_18070).
- beta-Alanine => Pantothenate. ATP + (R)-Pantoate + beta-Alanine <=> AMP + Diphosphate + Pantothenate (R02473, EC 6.3.2.1). Catalysed by pantoate--beta-alanine ligase: panC (LMG31886_25210).
- L-Aspartate => beta-Alanine. L-Aspartate <=> beta-Alanine + CO2 (R00489, EC 4.1.1.11). Catalysed by aspartate 1-decarboxylase: panD (LMG31886_25200).
- 3-Aminopropanal => beta-Alanine. 3-Aminopropanal + NAD+ + H2O <=> beta-Alanine + NADH + H+ (R00904, EC 1.2.1.3). Catalysed by aldehyde dehydrogenase (NAD+): geoB (LMG31886_34610).
- 4-Aminobutyraldehyde => 4-Aminobutanoate. 4-Aminobutyraldehyde + NAD+ + H2O <=> 4-Aminobutanoate + NADH + H+ (R02549, EC 1.2.1.3). Catalysed by aldehyde dehydrogenase (NAD+): geoB.
